Organism: Corynebacterium renale. Proteins placed by automatic annotation (unreviewed entries).

Sub-pathway: glycine from L-serine
Step 1 of 1: glycine hydroxymethyltransferase (EC 2.1.2.1). Genes: glyA (ATK06_2155, A0A2A9DR02)
  (6R)-5,10-methylene-5,6,7,8-tetrahydrofolate + glycine + H2O = (6S)-5,6,7,8-tetrahydrofolate + L-serine [RHEA:15481]

Pathway: glycine biosynthesis (amino-acid biosynthesis) in Corynebacterium renale.
